MapMan bin: External stimuli response > symbiont > arbuscule branching > transcription factor (MIG1)
Species: Tripterygium wilfordii
Database: MapMan bin assignment (PLAZA 5.0)
Identifier: 26.10.2.4
Parent bin: External stimuli response > symbiont > arbuscule branching

Genes assigned to this bin (13):
TWI09G0608, TWI18G1466, TWI36G0407, TWI53G0716, TWI53G0773, TWI53G1775, TWI73G0585, TWI73G0603, TWI73G0612, TWI73G0880, TWI73G0958, TWI73G1148, TWI75G0751
